# Lipid metabolism > phytosterol biosynthesis > plant sterol pathway > sterol C-22 desaturase

Organism: Panicum hallii
Source: MapMan bin assignment (PLAZA 5.0)

Genes assigned to this bin (1):
- Pahal.5G518600

Identifier: 5.5.1.9
Parent bin: Lipid metabolism > phytosterol biosynthesis > plant sterol pathway
